Phosphatidylethanolamine biosynthesis in Hymenobacter chitinivorans DSM 11115

Class: Phospholipid metabolism. Proteins placed by automatic annotation (unreviewed entries).

Sub-pathway: phosphatidylethanolamine from CDP-diacylglycerol
Step 2 of 2: phosphatidylserine decarboxylase (EC 4.1.1.65). Genes: psd (CLV45_4155, A0A2M9ARW2)
  a 1,2-diacyl-sn-glycero-3-phospho-L-serine + H(+) = a 1,2-diacyl-sn-glycero-3-phosphoethanolamine + CO2 [RHEA:20828]
